# Cytoskeleton organisation > actin and tubulin folding > Prefoldin co-chaperone complex > component PFD5

Organism: Fragaria vesca
Source: MapMan bin assignment (PLAZA 5.0)

Genes assigned to this bin (1):
- FvH4_4g37090

Identifier: 20.3.2.5
Parent bin: Cytoskeleton organisation > actin and tubulin folding > Prefoldin co-chaperone complex
